23S rRNA modification in Anatilimnocola aggregata ETA A8

Genome GCF_007747655.1 (Planctomycetota); 5 of 12 orthologous groups present.

- RlmK, 23S rRNA G2069 N7-methylase RlmK or C1962 C5-methylase RlmI (COG1092; EC 2.1.1.264): ETAA8_RS09500 (WP_145087785.1, 429 aa), ETAA8_RS31915 (WP_145098725.1, 424 aa)
- RlmN, 23S rRNA A2503 and tRNA A37 adenine C2-methylase RlmN (COG0820; EC 2.1.1.192): ETAA8_RS13415 (WP_145088778.1, 356 aa), ETAA8_RS18050 (WP_145091309.1, 343 aa)
- RlhA, 23S rRNA C2501 and tRNA U34 5'-hydroxylation protein RlhA/YrrN/YrrO (COG0826): ETAA8_RS24980 (WP_145094998.1, 853 aa)
- RluA, 23S rRNA- or tRNA-specific pseudouridine synthase RluA (COG0564; EC 5.4.99.28;EC 5.4.99.29): ETAA8_RS06705 (WP_145086676.1, 237 aa), ETAA8_RS08970 (WP_145087621.1, 187 aa), ETAA8_RS12880 (WP_145088550.1, 369 aa), ETAA8_RS14160 (WP_145089181.1, 340 aa), ETAA8_RS16960 (WP_238397400.1, 612 aa), ETAA8_RS30790 (WP_145098150.1, 315 aa), ETAA8_RS32215 (WP_145098898.1, 230 aa)
- YhaM, 23S rRNA maturation 3'-5' exoribonuclease YhaM (COG3481): ETAA8_RS04750 (WP_145085634.1, 321 aa)
Not found in this genome: RlmE (COG0293), RlmF (COG3129), RlmH (COG1576), RlmJ (COG2961), RlmL (COG0116), RlmM (COG2933), MrnC (COG1939)
